Phosphatidylserine biosynthesis in Thrips palmi

Class: Phospholipid metabolism. Proteins placed by automatic annotation (unreviewed entries).

Member: L-serine-phosphatidylethanolamine phosphatidyltransferase (EC 2.7.8.29). Genes: LOC117639393 (A0A6P8Y4F3)
  a 1,2-diacyl-sn-glycero-3-phosphoethanolamine + L-serine = a 1,2-diacyl-sn-glycero-3-phospho-L-serine + ethanolamine [RHEA:27606]
